XMP biosynthesis via de novo pathway in Malassezia vespertilionis

Class: Purine metabolism. Proteins placed by automatic annotation (unreviewed entries).

Sub-pathway: XMP from IMP
Step 1 of 1: IMP dehydrogenase (EC 1.1.1.205). Genes: MVES_002011 (A0A2N1JC94)
  IMP + NAD(+) + H2O = XMP + NADH + H(+) [RHEA:11708]
